Pathway: Inositol phosphate metabolism - Billgrantia antri
KEGG pathway hsv00562
Organism: Billgrantia antri (Prokaryotes > Bacteria > other Gammaproteobacteria > Billgrantia)
The steps and any description are KEGG's general ones. This genome's genes are matched to them by orthology.
Class: Metabolism > Carbohydrate metabolism

## Reactions
  1D-myo-Inositol 3-phosphate => myo-Inositol. 1D-myo-Inositol 3-phosphate + H2O <=> myo-Inositol + Orthophosphate (R01187, EC 3.1.3.25). Catalysed by myo-inositol-1(or 4)-monophosphatase: HNO53_09920, HNO53_17950.
  Inositol 1-phosphate => myo-Inositol. Inositol 1-phosphate + H2O <=> myo-Inositol + Orthophosphate (R01185, EC 3.1.3.25). Catalysed by myo-inositol-1(or 4)-monophosphatase: HNO53_09920, HNO53_17950.
  3-Oxopropanoate => Acetyl-CoA. 3-Oxopropanoate + CoA + NAD+ <=> Acetyl-CoA + CO2 + NADH + H+ (R00705, EC 1.2.1.18, 1.2.1.27). Catalysed by malonate-semialdehyde dehydrogenase (acetylating) / methylmalonate-semialdehyde dehydrogenase: HNO53_05920, HNO53_11330, HNO53_17175.
  3-Oxopropanoate => Acetyl-CoA. 3-Oxopropanoate + CoA + NADP+ <=> Acetyl-CoA + CO2 + NADPH + H+ (R00706, EC 1.2.1.18). Catalysed by malonate-semialdehyde dehydrogenase (acetylating) / methylmalonate-semialdehyde dehydrogenase: HNO53_05920, HNO53_11330, HNO53_17175.
  Glycerone phosphate => D-Glyceraldehyde 3-phosphate. D-Glyceraldehyde 3-phosphate <=> Glycerone phosphate (R01015, EC 5.3.1.1). Catalysed by triosephosphate isomerase (TIM): HNO53_19985.
  myo-Inositol 4-phosphate => myo-Inositol. myo-Inositol 4-phosphate + H2O <=> myo-Inositol + Orthophosphate (R01186, EC 3.1.3.25). Catalysed by myo-inositol-1(or 4)-monophosphatase: HNO53_09920, HNO53_17950.
